Gluconeogenesis in Pelagibacterium lacus

Class: Carbohydrate biosynthesis. Proteins placed by automatic annotation (unreviewed entries).

Member: glucose-6-phosphate isomerase (EC 5.3.1.9). Genes: pgi (DVH29_11405, A0A369W340), pgi (DVH29_07660, A0A369W7U3)
  alpha-D-glucose 6-phosphate = beta-D-fructose 6-phosphate [RHEA:11816]
Member: triose-phosphate isomerase (EC 5.3.1.1). Genes: tpiA (DVH29_14020, A0A369W098)
  D-glyceraldehyde 3-phosphate = dihydroxyacetone phosphate [RHEA:18585]
Member: phosphoenolpyruvate carboxykinase (ATP) (EC 4.1.1.49). Genes: pckA (DVH29_06170, A0A369W5T9)
  oxaloacetate + ATP = phosphoenolpyruvate + ADP + CO2 [RHEA:18617]
